Organism: Punica granatum
Source: MapMan bin assignment (PLAZA 5.0)

Genes assigned to this bin (1):
- PGR004G0868

MapMan bin: Photosynthesis > photophosphorylation > photosystem II > photosynthetic acclimation > non-photochemical quenching (NPQ) > qE/qZ-type quenching > regulatory protein (FLAP1)
Identifier: 1.1.1.5.3.1.4
Parent bin: Photosynthesis > photophosphorylation > photosystem II > photosynthetic acclimation > non-photochemical quenching (NPQ) > qE/qZ-type quenching
